Steroid biosynthesis in Sinocyclocheilus anshuiensis

Class: Lipid metabolism. Proteins placed by automatic annotation (unreviewed entries).

Other members. Genes: LOC107695149 (A0A671L0R4), ENSSANG00000026703.1 (A0A671P3W7)
